# DNA replication - Triticum dicoccoides (wild emmer wheat)
KEGG pathway tdc03030
Organism: Triticum dicoccoides (wild emmer wheat) (Eukaryotes > Plants > Monocots > Grass family)
The steps and any description are KEGG's general ones. This genome's genes are matched to them by orthology.
Class: Genetic Information Processing > Replication and repair

[Genes]
- 119318323: DNA replication licensing factor MCM5-like [K02209; EC 5.6.2.3]
- 119323467: DNA replication licensing factor MCM5 [K02209; EC 5.6.2.3]
- 119300058: DNA replication licensing factor MCM7 [K02210; EC 5.6.2.3]
- 119307815: DNA replication licensing factor MCM7-like [K02210; EC 5.6.2.3]
- 119268154: DNA replication licensing factor MCM4-like [K02212; EC 5.6.2.3]
- 119275966: DNA replication licensing factor MCM4 [K02212; EC 5.6.2.3]
- 119269726: DNA polymerase alpha catalytic subunit [K02320; EC 2.7.7.7]
- 119277739: DNA polymerase alpha catalytic subunit-like isoform X1 [K02320; EC 2.7.7.7]
- 119277740: DNA polymerase alpha catalytic subunit-like [K02320; EC 2.7.7.7]
- 119346774: DNA polymerase alpha catalytic subunit-like [K02320; EC 2.7.7.7]
- 119266939: DNA polymerase epsilon catalytic subunit A-like isoform X1 [K02324; EC 2.7.7.7]
- 119331850: DNA polymerase epsilon catalytic subunit A-like [K02324; EC 2.7.7.7]
- 119267304: DNA polymerase epsilon subunit B-like [K02325; EC 2.7.7.7]
- 119275171: DNA polymerase epsilon subunit B-like [K02325; EC 2.7.7.7]
- 119287186: DNA polymerase epsilon subunit 3-like [K02326; EC 2.7.7.7]
- 119301028: uncharacterized protein LOC119301028 [K02326; EC 2.7.7.7]
- 119286491: DNA polymerase delta catalytic subunit isoform X1 [K02327; EC 2.7.7.7]
- 119295286: DNA polymerase delta catalytic subunit-like [K02327; EC 2.7.7.7]
- 119291836: DNA polymerase delta subunit 2 [K02328]
- 119303922: DNA polymerase delta subunit 2 [K02328]
- 119329407: DNA polymerase I A, chloroplastic-like [K02335; EC 2.7.7.7]
- 119356916: DNA polymerase I A, chloroplastic-like [K02335; EC 2.7.7.7]
- 119366166: DNA polymerase I A, chloroplastic-like [K02335; EC 2.7.7.7]
- 119280118: DNA replication licensing factor MCM2 [K02540; EC 5.6.2.3]
- 119344655: DNA replication licensing factor MCM2-like [K02540; EC 5.6.2.3]
- 119283817: DNA replication licensing factor MCM3-like [K02541; EC 5.6.2.3]
- 119348684: DNA replication licensing factor MCM3 [K02541; EC 5.6.2.3]
- 119329741: DNA replication licensing factor MCM6-like [K02542; EC 5.6.2.3]
- 119368963: DNA replication licensing factor MCM6 [K02542; EC 5.6.2.3]
- 119340448: DNA primase small subunit-like [K02684; EC 2.7.7.102]
- 119353441: DNA primase small subunit-like [K02684; EC 2.7.7.102]
- POLD3 (119267489): DNA polymerase delta subunit 3 [K03504]
- 119279430: DNA polymerase delta subunit 3 [K03504]
- 119279431: DNA polymerase delta subunit 3 [K03504]
- 119287379: DNA polymerase delta subunit 4 [K03505]
- 119302497: DNA polymerase delta subunit 4 [K03505]
- 119311181: DNA polymerase delta subunit 4 [K03505]
- 119349040: DNA polymerase delta subunit 4 [K03505]
- 119352072: DNA polymerase delta subunit 4 [K03505]
- 119268715: flap endonuclease 1-A-like isoform X1 [K04799; EC 3.1.-.-]
- 119276645: flap endonuclease 1-B-like [K04799; EC 3.1.-.-]
- 119282828: flap endonuclease GEN-like 1 [K04799; EC 3.1.-.-]
- 119287565: flap endonuclease 1-B-like [K04799; EC 3.1.-.-]
- 119288940: flap endonuclease 1-A [K04799; EC 3.1.-.-]
- 119312673: flap endonuclease 1-B-like [K04799; EC 3.1.-.-]
- 119349230: flap endonuclease 1-A-like [K04799; EC 3.1.-.-]
- 119276651: proliferating cell nuclear antigen [K04802]
- 119276652: proliferating cell nuclear antigen [K04802]
- 119292188: proliferating cell nuclear antigen [K04802]
- 119318411: proliferating cell nuclear antigen [K04802]
- 119324184: proliferating cell nuclear antigen [K04802]
- 119355702: proliferating cell nuclear antigen [K04802]
- 119364860: proliferating cell nuclear antigen [K04802]
- 119284924: replication protein A 70 kDa DNA-binding subunit B-like [K07466]
- 119291212: replication protein A 70 kDa DNA-binding subunit B-like [K07466]
- 119318107: replication protein A 70 kDa DNA-binding subunit A-like [K07466]
- 119323253: replication protein A 70 kDa DNA-binding subunit A-like [K07466]
- 119324153: replication protein A 70 kDa DNA-binding subunit C-like [K07466]
- 119359554: replication protein A 70 kDa DNA-binding subunit C-like [K07466]
- 119364499: replication protein A 70 kDa DNA-binding subunit C-like [K07466]
- 119293629: replication factor A2 [K10739]
- 119297882: replication factor A2 [K10739]
- 119317205: replication factor A2 [K10739]
- 119318685: replication factor A2 [K10739]
- 119324942: replication factor A2 [K10739]
- 119325553: replication factor A2 [K10739]
- 119327650: replication factor A2 [K10739]
- 119331437: replication factor A2 [K10739]
- 119341281: replication factor A2 [K10739]
- 119347896: replication factor A2 [K10739]
- 119355839: replication factor A2 [K10739]
- 119267835: replication factor A3 [K10740]
- 119267905: replication factor A3 [K10740]
- 119275715: replication factor A3 [K10740]
- 119275770: replication factor A3 [K10740]
- 119343527: replication factor A3 [K10740]
- 119343529: replication factor A3 [K10740]
- 119343744: replication factor A3 [K10740]
- 119356412: DNA replication ATP-dependent helicase/nuclease JHS1-like isoform X1 [K10742; EC 5.6.2.3, 3.1.-.-]
- 119365592: DNA replication ATP-dependent helicase/nuclease JHS1-like isoform X1 [K10742; EC 5.6.2.3, 3.1.-.-]
- 119302398: ribonuclease H2 subunit A-like isoform X1 [K10743; EC 3.1.26.4]
- 119305367: ribonuclease H2 subunit A-like [K10743; EC 3.1.26.4]
- 119270741: DNA ligase 1-like [K10747; EC 6.5.1.1, 6.5.1.6, 6.5.1.7]
- 119334522: DNA ligase 1-like [K10747; EC 6.5.1.1, 6.5.1.6, 6.5.1.7]
- 119331765: replication factor C subunit 1 [K10754]
- 119341189: replication factor C subunit 1 [K10754]
- 119300767: replication factor C subunit 2/4 [K10755]
- 119308137: replication factor C subunit 2/4 [K10755]
- 119356035: replication factor C subunit 2/4 [K10755]
- 119365173: replication factor C subunit 2/4 [K10755]
- 119289626: replication factor C subunit 3/5 [K10756]
- 119293085: replication factor C subunit 3/5 [K10756]
- 119298596: replication factor C subunit 3/5 [K10756]
- 119301251: replication factor C subunit 3/5 [K10756]
- 119303483: replication factor C subunit 3/5 [K10756]
- 119312140: replication factor C subunit 3/5 [K10756]
- 119317999: replication factor C subunit 3/5 [K10756]
- 119324267: replication factor C subunit 3/5 [K10756]
- 119337374: replication factor C subunit 3/5 [K10756]
- 119358119: replication factor C subunit 3/5 [K10756]
- 119361117: replication factor C subunit 3/5 [K10756]
